Pathway: O-Antigen nucleotide sugar biosynthesis - Acinetobacter pittii
KEGG pathway acc00541
Organism: Acinetobacter pittii (Prokaryotes > Bacteria > other Gammaproteobacteria > Acinetobacter)
Derived from the reference map by orthology, which does not show that the pathway is active here.
Class: Metabolism > Glycan biosynthesis and metabolism

The O-antigen is a repetitive glycan polymer with a repeat unit of two to six sugar residues, and comprises the outermost and immunogenic domain of the lipopolysaccharide (map00540). Most of the sugar residues are derived from nucleotide sugars and the genes for their biosynthesis seem to be well conserved among Gram-negative bacterial species. They include UDP-sugars synthesized from Glc-1P via UDP-Glc or from GlcNAc-1P via UDP-GlcNAc, GDP-sugars synthesized from Fru-6P via GDP-Man, and dTDP-sugars and CDP-sugars synthesized from Glc-1P via dTDP-Glc and CDP-Glc, respectively. CMP-sugars are also synthesized from UDP-GlcNAc. The O-antigen nucleotide sugar biosynthesis genes often form gene clusters with glycosyltransferase genes and other processing genes such as for translocation and polymerization.

UDP-ManNAc3NAcA biosynthesis, UDP-GlcNAc => UDP-ManNAc3NAcA (module M01035, partly present)
(1) UDP-N-acetyl-alpha-D-glucosamine => UDP-N-acetyl-2-amino-2-deoxy-D-glucuronate. UDP-N-acetyl-alpha-D-glucosamine + 2 NAD+ + H2O <=> UDP-N-acetyl-2-amino-2-deoxy-D-glucuronate + 2 NADH + 2 H+ (R00421, EC 1.1.1.136). Catalysed by UDP-N-acetyl-D-glucosamine/UDP-N-acetyl-D-galactosamine dehydrogenase: vipA (BDGL_002971).
(2) UDP-N-acetyl-2-amino-2-deoxy-D-glucuronate => UDP-2-acetamido-2-deoxy-alpha-D-ribo-hex-3-uluronate. UDP-N-acetyl-2-amino-2-deoxy-D-glucuronate + NAD+ <=> UDP-2-acetamido-2-deoxy-alpha-D-ribo-hex-3-uluronate + NADH + H+ (R10140, EC 1.1.1.335). Catalysed by UDP-N-acetyl-2-amino-2-deoxyglucuronate dehydrogenase: BDGL_002972.
(3) UDP-2-acetamido-2-deoxy-alpha-D-ribo-hex-3-uluronate => UDP-2-acetamido-3-amino-2,3-dideoxy-alpha-D-glucuronate. UDP-2-acetamido-2-deoxy-alpha-D-ribo-hex-3-uluronate + L-Glutamate <=> UDP-2-acetamido-3-amino-2,3-dideoxy-alpha-D-glucuronate + 2-Oxoglutarate (R10141, EC 2.6.1.98). Catalysed by UDP-2-acetamido-2-deoxy-ribo-hexuluronate aminotransferase: degT (BDGL_002974).
(4) UDP-2-acetamido-3-amino-2,3-dideoxy-alpha-D-glucuronate => UDP-2,3-diacetamido-2,3-dideoxy-alpha-D-glucuronate. Acetyl-CoA + UDP-2-acetamido-3-amino-2,3-dideoxy-alpha-D-glucuronate <=> CoA + UDP-2,3-diacetamido-2,3-dideoxy-alpha-D-glucuronate (R10100, EC 2.3.1.201). Catalysed by UDP-2-acetamido-3-amino-2,3-dideoxy-glucuronate N-acetyltransferase: wbpD (BDGL_002973).
(5) UDP-2,3-diacetamido-2,3-dideoxy-alpha-D-glucuronate => UDP-2,3-diacetamido-2,3-dideoxy-alpha-D-mannuronate. Reaction R09600. No gene is listed for this step.

Further reactions
- UDP-glucose => UDP-glucuronate. UDP-glucose + H2O + 2 NAD+ <=> UDP-glucuronate + 2 NADH + 2 H+ (R00286, EC 1.1.1.22). Catalysed by UDPglucose 6-dehydrogenase: udg (BDGL_002985).
- UDP-N-acetyl-D-galactosamine => UDP-N-acetyl-D-galactosaminuronic acid. UDP-N-acetyl-D-galactosamine + 2 NAD+ + H2O <=> UDP-N-acetyl-D-galactosaminuronic acid + 2 NADH + 2 H+ (R06894, EC 1.1.1.-). Catalysed by UDP-N-acetyl-D-glucosamine/UDP-N-acetyl-D-galactosamine dehydrogenase: vipA.
- UDP-N-acetyl-alpha-D-glucosamine <=> UDP-N-acetyl-D-mannosamine (R00420, EC 5.1.3.14). Catalysed by UDP-N-acetylglucosamine 2-epimerase (non-hydrolysing): wecB (BDGL_002979).
- D-Glucose 1-phosphate <=> UDP-glucose. UTP + D-Glucose 1-phosphate <=> Diphosphate + UDP-glucose (R00289, EC 2.7.7.9). Catalysed by UTP--glucose-1-phosphate uridylyltransferase: galU (BDGL_002984).
- N-Acetyl-alpha-D-glucosamine 1-phosphate => UDP-N-acetyl-alpha-D-glucosamine. UTP + N-Acetyl-alpha-D-glucosamine 1-phosphate <=> Diphosphate + UDP-N-acetyl-alpha-D-glucosamine (R00416, EC 2.7.7.23). Catalysed by bifunctional UDP-N-acetylglucosamine pyrophosphorylase / glucosamine-1-phosphate N-acetyltransferase: glmU (BDGL_002864).

Other genes on the map
- galE (BDGL_002987): UDP-glucose 4-epimerase [K01784; EC 5.1.3.2]
- galE (BDGL_001476): putative UDP-galactose 4-epimerase (GalE-like) [K01784; EC 5.1.3.2]
- manB (BDGL_002990): putative bifunctional protein [K01840; EC 5.4.2.8]

Compounds on the reference map, across all species
UDP-glucose; UDP-N-acetyl-alpha-D-glucosamine; UDP-alpha-D-galactose; D-Fructose 6-phosphate; GDP-mannose; D-Glucose 1-phosphate; CMP-N-acetylneuraminate; UDP-glucuronate; UDP-N-acetyl-D-galactosamine; N-Acetylneuraminate; D-Mannose 6-phosphate; GDP-L-fucose; CDP-glucose; UDP-D-galacturonate; D-Mannose 1-phosphate; N-Acetyl-D-mannosamine; dTDP-4-dehydro-beta-L-rhamnose; dTDP-glucose; UDP-N-acetyl-D-mannosamine; CDP-4-dehydro-6-deoxy-D-glucose; GDP-4-dehydro-6-deoxy-D-mannose; CDP-abequose; UDP-L-iduronate; GDP-6-deoxy-D-talose; GDP-6-deoxy-D-mannose; dTDP-6-deoxy-beta-L-talose; dTDP-L-rhamnose; CDP-3,6-dideoxy-D-glucose; CDP-3,6-dideoxy-D-mannose; UDP-alpha-D-galactofuranose; dTDP-4-amino-4,6-dideoxy-D-glucose; CDP-4-dehydro-3,6-dideoxy-D-glucose; dTDP-4-amino-4,6-dideoxy-D-galactose; N-Acetyl-alpha-D-glucosamine 1-phosphate; UDP-N-acetyl-2-amino-2-deoxy-D-glucuronate; UDP-2-acetamido-4-dehydro-2,6-dideoxyglucose; UDP-2-acetamido-4-amino-2,4,6-trideoxy-alpha-D-glucose; dTDP-4-acetamido-4,6-dideoxy-D-glucose; UDP-N-acetyl-D-mannosaminouronate; dTDP-D-fucose; dTDP-4-oxo-6-deoxy-D-glucose; dTDP-3-oxo-6-deoxy-D-glucose; dTDP-3-amino-3,6-dideoxy-D-glucose; UDP-N-acetyl-D-galactosaminuronic acid; CDP-4-dehydro-3,6-dideoxy-D-glucose epimer; CDP-ascarylose; UDP-2,3-diacetamido-2,3-dideoxy-alpha-D-glucuronate; UDP-2,3-diacetamido-2,3-dideoxy-alpha-D-mannuronate; UDP-2-acetamido-2,6-dideoxy-beta-L-arabino-hexos-4-ulose; dTDP-3-amino-3,6-dideoxy-alpha-D-galactopyranose; dTDP-3-dehydro-6-deoxy-alpha-D-galactopyranose; UDP-4-amino-4,6-dideoxy-N-acetyl-beta-L-altrosamine; UDP-2,4-bis(acetamido)-2,4,6-trideoxy-beta-L-altropyranose; 2,4-Bis(acetamido)-2,4,6-trideoxy-beta-L-altropyranose; Pseudaminic acid; CMP-pseudaminic acid; dTDP-3-acetamido-3,6-dideoxy-alpha-D-galactopyranose; UDP-2-acetamido-3-amino-2,3-dideoxy-alpha-D-glucuronate; UDP-2-acetamido-2-deoxy-alpha-D-ribo-hex-3-uluronate; dTDP-4-acetamido-4,6-dideoxy-alpha-D-galactose; GDP-4-dehydro-3,6-dideoxy-alpha-D-mannose; GDP-beta-L-colitose; GDP-4-amino-4,6-dideoxy-alpha-D-mannose; GDP-4-acetamido-4,6-dideoxy-alpha-D-mannose; dTDP-alpha-D-fucofuranose; UDP-2-acetamido-2,6-dideoxy-beta-L-talose; UDP-2-acetamido-2,6-dideoxy-beta-L-lyxo-4-hexulose; UDP-N-acetyl-beta-L-fucosamine; UDP-2-acetamido-2-deoxy-alpha-D-galacturonamide; UDP-2,3-dideoxy-2-acetamido-3-acetamidino-alpha-D-mannuronic acid; UDP-2-acetamido-4-(D-alanylamino)-2,4,6-trideoxy-alpha-D-glucopyranose; UDP-2-acetamido-4-(D-alanylamino)-2,4,6-trideoxy-alpha-D-mannopyranose; 2-Acetamido-4-(D-alanylamino)-2,4,6-trideoxy-D-mannopyranose; 5-N-Acetyl-7-N-(D-alanyl)-legionaminic acid; CMP-5-N-acetyl-7-N-(D-alanyl)-legionaminic acid; UDP-2,4-diacetamido-2,4,6-trideoxy-beta-L-idose; UDP-2,4-diacetamido-2,4,6-trideoxy-beta-L-gulose; 2,4-Diacetamido-2,4,6-trideoxy-beta-L-gulose; 5,7-Diacetamido-3,5,7,9-tetradeoxy-L-glycero-D-galacto-non-2-ulosonic acid; CMP-5,7-diacetamido-3,5,7,9-tetradeoxy-L-glycero-D-galacto-non-2-ulosonic acid; dTDP-3-acetamido-3,6-dideoxy-alpha-D-glucose; UDP-2-acetamido-2,6-dideoxy-beta-L-mannose; UDP-2-acetamido-2,6-dideoxy-beta-L-glucose; UDP-2-acetamido-2,6-dideoxy-alpha-D-galactose; UDP-2-acetamido-2,6-dideoxy-alpha-D-glucose; UDP-2,6-dideoxy-2-acetamidino-beta-L-galactose; UDP-4-amino-4,6-dideoxy-N-acetyl-beta-L-idosamine; GDP-N-formyl-alpha-D-perosamine; UDP-2-acetamido-4-amino-2,4,6-trideoxy-D-galactose; UDP-2-acetamido-2-deoxy-L-altruronic acid

Modules complete in this genome
- CMP-KDO biosynthesis, ribulose-5P => CMP-KDO (M00063)

Related pathways
- Amino sugar and nucleotide sugar metabolism
